A KEGG organism pathway
Organism: Rickettsiales endosymbiont of Stachyamoeba lipophora (Prokaryotes > Bacteria > Alphaproteobacteria > unclassified Rickettsiales)
Derived from the reference map by orthology, which does not show that the pathway is active here.

Reaction sequence 1 (genes listed for only part of it)
1. GTP => 2,5-Diamino-6-(5-phospho-D-ribosylamino)pyrimidin-4(3H)-one. GTP + 4 H2O <=> Formate + 2,5-Diamino-6-(5-phospho-D-ribosylamino)pyrimidin-4(3H)-one + 2 Orthophosphate (R00425, EC 3.5.4.25). Catalysed by GTP cyclohydrolase II: EF513_00205; 3,4-dihydroxy 2-butanone 4-phosphate synthase / GTP cyclohydrolase II: ribB (EF513_05175).
2. 2,5-Diamino-6-(5-phospho-D-ribosylamino)pyrimidin-4(3H)-one => 5-Amino-6-(5'-phosphoribosylamino)uracil. 2,5-Diamino-6-(5-phospho-D-ribosylamino)pyrimidin-4(3H)-one + H2O <=> 5-Amino-6-(5'-phosphoribosylamino)uracil + Ammonia (R03459, EC 3.5.4.26). Catalysed by diaminohydroxyphosphoribosylaminopyrimidine deaminase / 5-amino-6-(5-phosphoribosylamino)uracil reductase: ribD (EF513_06455).
3. 5-Amino-6-(5'-phosphoribosylamino)uracil => 5-Amino-6-(5'-phospho-D-ribitylamino)uracil. 5-Amino-6-(5'-phospho-D-ribitylamino)uracil + NADP+ <=> 5-Amino-6-(5'-phosphoribosylamino)uracil + NADPH + H+ (R03458, EC 1.1.1.193). Catalysed by diaminohydroxyphosphoribosylaminopyrimidine deaminase / 5-amino-6-(5-phosphoribosylamino)uracil reductase: ribD.
4. 5-Amino-6-(5'-phospho-D-ribitylamino)uracil => 5-Amino-6-(1-D-ribitylamino)uracil. Reaction R07280. No gene is listed for this step.
5. New starting compound: D-Ribulose 5-phosphate => L-3,4-Dihydroxybutan-2-one 4-phosphate. D-Ribulose 5-phosphate <=> L-3,4-Dihydroxybutan-2-one 4-phosphate + Formate (R07281, EC 4.1.99.12). Catalysed by 3,4-dihydroxy 2-butanone 4-phosphate synthase / GTP cyclohydrolase II: ribB.
6. 5-Amino-6-(1-D-ribitylamino)uracil + L-3,4-Dihydroxybutan-2-one 4-phosphate => 6,7-Dimethyl-8-(D-ribityl)lumazine. 5-Amino-6-(1-D-ribitylamino)uracil + L-3,4-Dihydroxybutan-2-one 4-phosphate <=> 6,7-Dimethyl-8-(D-ribityl)lumazine + 2 H2O + Orthophosphate (R04457, EC 2.5.1.78). Catalysed by 6,7-dimethyl-8-ribityllumazine synthase: ribH (EF513_05170).
7. 6,7-Dimethyl-8-(D-ribityl)lumazine => Riboflavin. 2 6,7-Dimethyl-8-(D-ribityl)lumazine <=> Riboflavin + 5-Amino-6-(1-D-ribitylamino)uracil (R00066, EC 2.5.1.9). Catalysed by riboflavin synthase: EF513_00265.
8. Riboflavin => FMN. ATP + Riboflavin <=> ADP + FMN (R00549, EC 2.7.1.26). Catalysed by riboflavin kinase / FMN adenylyltransferase: ribF (EF513_05635).
9. FMN => FAD. ATP + FMN <=> Diphosphate + FAD (R00161, EC 2.7.7.2). Catalysed by riboflavin kinase / FMN adenylyltransferase: ribF.

Compounds on the reference map, across all species
FAD; GTP; FMN; D-Ribulose 5-phosphate; Dimethylallyl diphosphate; Riboflavin; Ribitol; Reduced riboflavin; 5-Amino-6-(5'-phosphoribosylamino)uracil; 2,5-Diamino-6-(5-phospho-D-ribosylamino)pyrimidin-4(3H)-one; FADH2; Prenol; Lumichrome; Reduced FMN; Dimethylbenzimidazole; 6,7-Dimethyl-8-(D-ribityl)lumazine; 5-Amino-6-(5'-phospho-D-ribitylamino)uracil; 5-Amino-6-(1-D-ribitylamino)uracil; 7-Hydroxy-6-methyl-8-ribityllumazine; L-3,4-Dihydroxybutan-2-one 4-phosphate; 2-Amino-5-formylamino-6-(5-phospho-D-ribosylamino)pyrimidin-4(3H)-one; 2,5-Diamino-6-(5-phospho-D-ribitylamino)pyrimidin-4(3H)-one; Dimethylallyl phosphate; Prenylated FMNH2

This pathway is Riboflavin metabolism - Rickettsiales endosymbiont of Stachyamoeba lipophora.
KEGG pathway ren00740
Class: Metabolism > Metabolism of cofactors and vitamins

Related pathways
- Pentose phosphate pathway; Pentose and glucuronate interconversions; Purine metabolism; Porphyrin metabolism; Terpenoid backbone biosynthesis
